Phenylacetate degradation in Bacillus thermotolerans

Class: Aromatic compound metabolism. Proteins placed by automatic annotation (unreviewed entries).

Member: phenylacetate--CoA ligase (EC 6.2.1.30). Genes: QY95_00875 (A0A0F5HRJ2)
  2-phenylacetate + ATP + CoA = phenylacetyl-CoA + AMP + diphosphate [RHEA:20956]
